MapMan bin: DNA damage response > nonhomologous end-joining (NHEJ) repair > LIG4-XRCC4 ligase complex > component XRCC4
Species: Panicum hallii
Database: MapMan bin assignment (PLAZA 5.0)
Identifier: 14.4.3.2
Parent bin: DNA damage response > nonhomologous end-joining (NHEJ) repair > LIG4-XRCC4 ligase complex

Genes assigned to this bin (1):
- Pahal.9G093700
